# NR2F2
Organism: Homo sapiens
Evidence: text mining, prediction, high-throughput screens or automatic expansion of pathway diagrams; not curated as such by hand
Identifier: P24468
Protein name: COUP transcription factor 2

Text-mined or predicted regulation:
1. NR2F2 (COUP transcription factor 2) induces transcription of NR2F2 [ExTRI, ReMap, DoRothEA confidence D; PMID 11352663, 14739255, 17047084, 18474611, 20195529, 20978203, 22493443, 22606236, 23406903]
2. E2F4 (Transcription factor E2F4) regulates transcription of NR2F2 [HTRIdb, PAZAR, DoRothEA confidence D; PMID 17531812]
3. ETS2 (Protein C-ets-2) induces transcription of NR2F2 [GEREDB; PMID 15541767]
4. FOXO1 (Forkhead box protein O1) represses transcription of NR2F2 [GEREDB; PMID 18765640]
5. GATA4 (Transcription factor GATA-4) induces transcription of NR2F2 [ExTRI; PMID 11382775]
6. HIF1A (Hypoxia-inducible factor 1-alpha) regulates transcription of NR2F2 [HTRIdb, PAZAR, DoRothEA confidence D; PMID 19828020]
7. HNF4A (Hepatocyte nuclear factor 4-alpha) induces transcription of NR2F2 [ExTRI, PAZAR, ReMap, DoRothEA confidence B; PMID 18474611]
8. NCOR2 (Nuclear receptor corepressor 2) induces transcription of NR2F2 [ExTRI; PMID 14739255]
9. NR5A1 (Steroidogenic factor 1) induces transcription of NR2F2 [ExTRI; PMID 22615892]
10. PRDM14 (PR domain zinc finger protein 14) regulates transcription of NR2F2 [PAZAR, DoRothEA confidence D; PMID 20953172]
11. RARA (Retinoic acid receptor alpha) induces transcription of NR2F2 [ExTRI; PMID 20195529]
12. TFAP2A (Transcription factor AP-2-alpha) induces transcription of NR2F2 [ExTRI; PMID 20195529]
13. USF2 (Upstream stimulatory factor 2) induces transcription of NR2F2 [ExTRI; PMID 12614160]
14. Transcription factors without a cited paper, each regulates transcription of NR2F2: ARID2, ARID3A, CEBPG, CREB3L1, CXXC4, ELF3, EPAS1, FOSL1, HMGN3, HNF1B, HNF4G, IRF1, KDM5B, KLF6, MBD3, MNT, MYBL2, NR1H2, NR2F6, PAX6, PBX2, PKNOX1, TEAD1, TEAD4, VDR, ZNF175, ZNF318 [ReMap, DoRothEA confidence D]; CEBPA, E2F1 [PAZAR, ReMap, DoRothEA confidence B]; CTBP2, SUZ12, TCF12 [ENCODE-proximal]; CTCF [ARACNe-GTEx, PAZAR, DoRothEA confidence D]; EGR1, ESR1, FOS, FOXA1, GATA3, MITF, RUNX1, SOX2, STAT1, TFAP2C, TP53 [PAZAR, DoRothEA confidence D]; GATA2 [ENCODE-proximal, PAZAR, DoRothEA confidence D]; HHEX, MEIS2, SOX13 [ARACNe-GTEx, ReMap, DoRothEA confidence C]; SRF [ENCODE-proximal, ReMap, DoRothEA confidence D]; ZNF263 [ENCODE-proximal, HOCOMOCO, JASPAR, PAZAR, DoRothEA confidence C]